# Oxidative phosphorylation - Kocuria rhizophila
KEGG pathway krh00190
Organism: Kocuria rhizophila (Prokaryotes > Bacteria > Actinomycetota > Kocuria)
Projected from a reference pathway through KEGG orthologs, so not all of it need apply to this organism.
Class: Metabolism > Energy metabolism

[Reactions]
- Succinate + Quinone => Fumarate + Hydroquinone. Quinone + Succinate <=> Hydroquinone + Fumarate (R02164, EC 1.3.5.1). Catalysed by succinate dehydrogenase flavoprotein subunit: sdhA (KRH_07520), sdhA (KRH_17920); succinate dehydrogenase iron-sulfur subunit: KRH_02600, sdhB (KRH_07510), sdhB (KRH_17930); succinate dehydrogenase cytochrome b subunit: KRH_02610, sdhC (KRH_07530), sdhC (KRH_17900); succinate dehydrogenase membrane anchor subunit: sdhD (KRH_17910).

[Other genes on the map]
- ndh (KRH_17770): putative NADH dehydrogenase [K03885; EC 1.6.5.9]
- qcrA (KRH_12820): menaquinol-cytochrome c reductase iron-sulfur protein [K03890; EC 7.1.1.8]
- qcrB (KRH_12830): menaquinol-cytochrome c reductase cytochrome b subunit [K03891; EC 7.1.1.8]
- qcrC (KRH_12810): menaquinol-cytochrome c reductase cytochrome c subunit [K03889; EC 7.1.1.8]
- KRH_12200: putative protoheme IX farnesyltransferase [K02257; EC 2.5.1.141]
- ctaF (KRH_12840): putative cytochrome c oxidase subunit IV [K27109; EC 7.1.1.9]
- ctaE (KRH_12800): cytochrome c oxidase subunit III [K02276; EC 7.1.1.9]
- ctaD (KRH_12850): cytochrome c oxidase subunit I [K02274; EC 7.1.1.9]
- ctaC (KRH_12860): cytochrome c oxidase subunit II [K02275; EC 7.1.1.9]
- KRH_12220: hypothetical membrane protein [K02259; EC 1.17.99.9]
- atpA (KRH_09820): ATP synthase alpha chain [K02111; EC 7.1.2.2, 7.2.2.1]
- atpD (KRH_09840): ATP synthase beta chain [K02112; EC 7.1.2.2, 7.2.2.1]
- atpG (KRH_09830): ATP synthase gamma chain [K02115]
- atpH (KRH_09810): ATP synthase delta chain [K02113]
- atpC (KRH_09850): ATP synthase epsilon chain [K02114]
- atpB (KRH_09780): ATP synthase subunit a [K02108]
- atpF (KRH_09800): ATP synthase subunit b [K02109]
- atpE (KRH_09790): ATP synthase subunit c [K02110]
- ppa (KRH_19340): inorganic pyrophosphatase [K01507; EC 3.6.1.1]
- ppk2 (KRH_05780): polyphosphate kinase 2 [K22468; EC 2.7.4.34]
- ppk2 (KRH_06480): polyphosphate kinase 2 [K22468; EC 2.7.4.34]

[Modules complete in this genome]
- Succinate dehydrogenase, prokaryotes (M00149)
- Cytochrome bc1 complex respiratory unit (M00151)
- Cytochrome c oxidase, prokaryotes (M00155)
- F-type ATPase, prokaryotes and chloroplasts (M00157)
